One subsystem of EMBL GEMs Streptomyces canus DSM 40275, a genome-scale metabolic model of Streptomyces canus DSM 40275: 12 reactions and 6 genes.
The model file names no subsystems; reactions are grouped by the subsystem or pathway that their identifiers have in BiGG, VMH, KEGG or MetaCyc, so a group may be only a fragment of its pathway.

- O2 + Catechol -> 2-Hydroxymuconate semialdehyde in the cytosol. Catechol 2 3 dioxygenase (EC 1.13.11.2), encoded by WP_062050347.1.
- H2O + 2-Hydroxymuconate semialdehyde -> Formate + 2 H+ + 2-Oxopent-4-enoate in the cytosol. 2 hydroxymuconic semi aldehyde (EC 3.7.1.9), encoded by WP_062047934.1.
- H+ + NADH + O2 + P-methyltoluene -> H2O + NAD+ + 4-methylbenzyl alcohol in the cytosol. Toluene monooxygenase  pWW0 (EC 1.14.13.-), no gene assigned.
- NAD+ + 4-methylbenzyl alcohol -> H+ + NADH + P-methylbenzaldehyde in the cytosol. Benzyl alcohol dehydrogenase (EC 1.1.1.90), encoded by WP_062040115.1.
- H2O + NAD+ + P-methylbenzaldehyde -> 2 H+ + NADH + P-toluate in the cytosol. Benzaldehyde dehydrogenase (EC 1.2.1.28, 1.2.1.3, 1.2.1.7), encoded by WP_062040303.1.
- H+ + NADH + O2 + P-toluate -> NAD+ + Cis-1,2-Dihydroxy-4-methylcyclohexa-3,5-diene-1-carboxylate in the cytosol. Benzoate 1 2 dioxygenase (EC 1.14.12.-), no gene assigned.
- NAD+ + Cis-1,2-Dihydroxy-4-methylcyclohexa-3,5-diene-1-carboxylate -> CO2 + NADH + 4-Methylcatechol in the cytosol. 1 2 dihydrodihydroxybenzoate dehydrogenase (EC 1.3.1.67), no gene assigned.
- O2 + 4-Methylcatechol -> H+ + 2-Hydroxy-5-methyl-cis,cis-muconic semialdehyde in the cytosol. Catechol 2 3 dioxygenase (EC 1.13.11.2), encoded by WP_062050347.1.
- H2O + 2-Hydroxy-5-methyl-cis,cis-muconic semialdehyde -> Formate + H+ + 2-Hydroxy-cis-hex-2,4-dienoate in the cytosol. 2 hydroxymuconic semi aldehyde  p xylene (EC 3.7.1.9), encoded by WP_062047934.1.
- H2O + 2-Hydroxy-cis-hex-2,4-dienoate -> 4-Hydroxy-2-oxohexanoic acid in the cytosol. 2 oxopent 4 enoate hydratase p xylene (EC 4.2.1.132), encoded by WP_062050352.1.
- 4-Hydroxy-2-oxohexanoic acid -> Propanal + Pyruvate in the cytosol. 4-hydroxy-2-oxopentanoate aldolase(p-xylene) (EC 4.1.3.43), encoded by WP_079163154.1.
- H+ + NADH + O2 + Toluene -> H2O + NAD+ + Benzyl alcohol in the cytosol. Toluene monooxygenase  pWW0 (EC 1.14.13, 1.14.13.), no gene assigned.

Subsystem: Aromatic Compounds Degradation, Toluene Pathway